ADP-L-glycero-beta-D-manno-heptose biosynthesis in Salmonella enterica subsp. arizonae

Class: Nucleotide-sugar biosynthesis. Proteins placed by automatic annotation (unreviewed entries).

Sub-pathway: ADP-L-glycero-beta-D-manno-heptose from D-glycero-beta-D-manno-heptose 7-phosphate
Step 1 of 4: D-glycero-beta-D-manno-heptose-7-phosphate kinase (EC 2.7.1.167); D-glycero-beta-D-manno-heptose 1-phosphate adenylyltransferase (EC 2.7.7.70). Genes: rfaE (NCTC7307_00776, A0A2X4T023)
  D-glycero-beta-D-manno-heptose 7-phosphate + ATP = D-glycero-beta-D-manno-heptose 1,7-bisphosphate + ADP + H(+) [RHEA:27473]
  D-glycero-beta-D-manno-heptose 1-phosphate + ATP + H(+) = ADP-D-glycero-beta-D-manno-heptose + diphosphate [RHEA:27465]
Step 2 of 4: D-glycero-beta-D-manno-heptose 1,7-bisphosphate 7-phosphatase (EC 3.1.3.82). Genes: gmhB (NCTC7307_04500, A0A2X4TI75)
  D-glycero-beta-D-manno-heptose 1,7-bisphosphate + H2O = D-glycero-beta-D-manno-heptose 1-phosphate + phosphate [RHEA:28518]
Step 4 of 4: ADP-glyceromanno-heptose 6-epimerase (EC 5.1.3.20). Genes: rfaD (NCTC7307_00132, A0A2X4SX19)
  ADP-D-glycero-beta-D-manno-heptose = ADP-L-glycero-beta-D-manno-heptose [RHEA:17577]
